A KEGG organism pathway
Organism: Rhizobium tropici (Prokaryotes > Bacteria > Alphaproteobacteria > Rhizobium)
Genes are placed on KEGG's reference pathway by orthology. The organism may not use every step.

Reactions:
L-Tyrosine => L-Tyrosyl-tRNA(Tyr). ATP + L-Tyrosine + tRNA(Tyr) <=> AMP + Diphosphate + L-Tyrosyl-tRNA(Tyr) (R02918, EC 6.1.1.1). Catalysed by tyrosyl-tRNA synthetase: tyrS (RTCIAT899_CH09660).
L-Alanine => L-Alanyl-tRNA. ATP + L-Alanine + tRNA(Ala) <=> AMP + Diphosphate + L-Alanyl-tRNA (R03038, EC 6.1.1.7). Catalysed by alanyl-tRNA synthetase: alaS (RTCIAT899_CH09930).
L-Arginine => L-Arginyl-tRNA(Arg). ATP + L-Arginine + tRNA(Arg) <=> AMP + Diphosphate + L-Arginyl-tRNA(Arg) (R03646, EC 6.1.1.19). Catalysed by arginyl-tRNA synthetase: argS (RTCIAT899_CH07895).
L-Asparaginyl-tRNA(Asn) => L-Aspartyl-tRNA(Asn). L-Asparaginyl-tRNA(Asn) + L-Glutamate + Orthophosphate + ADP <=> L-Aspartyl-tRNA(Asn) + L-Glutamine + ATP + H2O (R04212, EC 6.3.5.6). Catalysed by aspartyl-tRNA(Asn)/glutamyl-tRNA(Gln) amidotransferase subunit A: RTCIAT899_CH01405, gatA (RTCIAT899_CH07165), RTCIAT899_PC00230, RTCIAT899_PC08765; aspartyl-tRNA(Asn)/glutamyl-tRNA(Gln) amidotransferase subunit B: RTCIAT899_CH07185; aspartyl-tRNA(Asn)/glutamyl-tRNA(Gln) amidotransferase subunit C: gatC (RTCIAT899_CH07160).
L-Cysteine => L-Cysteinyl-tRNA(Cys). ATP + L-Cysteine + tRNA(Cys) <=> AMP + Diphosphate + L-Cysteinyl-tRNA(Cys) (R03650, EC 6.1.1.16). Catalysed by cysteinyl-tRNA synthetase: cysS (RTCIAT899_CH05995).
Glutaminyl-tRNA => L-Glutamyl-tRNA(Gln). Glutaminyl-tRNA + L-Glutamate + Orthophosphate + ADP <=> L-Glutamyl-tRNA(Gln) + L-Glutamine + ATP + H2O (R03905, EC 6.3.5.7). Catalysed by aspartyl-tRNA(Asn)/glutamyl-tRNA(Gln) amidotransferase subunit A: RTCIAT899_CH01405, gatA, RTCIAT899_PC00230, RTCIAT899_PC08765; aspartyl-tRNA(Asn)/glutamyl-tRNA(Gln) amidotransferase subunit B: RTCIAT899_CH07185; aspartyl-tRNA(Asn)/glutamyl-tRNA(Gln) amidotransferase subunit C: gatC.
Glycine => Glycyl-tRNA(Gly). ATP + Glycine + tRNA(Gly) <=> AMP + Diphosphate + Glycyl-tRNA(Gly) (R03654, EC 6.1.1.14). Catalysed by glycyl-tRNA synthetase alpha chain: glyQ (RTCIAT899_CH04245); glycyl-tRNA synthetase beta chain: glyS (RTCIAT899_CH04265); glycyl-tRNA synthetase: RTCIAT899_CH15140.
L-Histidine => L-Histidyl-tRNA(His). ATP + L-Histidine + tRNA(His) <=> AMP + Diphosphate + L-Histidyl-tRNA(His) (R03655, EC 6.1.1.21). Catalysed by histidyl-tRNA synthetase: hisS (RTCIAT899_CH03925).
L-Isoleucine => L-Isoleucyl-tRNA(Ile). ATP + L-Isoleucine + tRNA(Ile) <=> AMP + Diphosphate + L-Isoleucyl-tRNA(Ile) (R03656, EC 6.1.1.5). Catalysed by isoleucyl-tRNA synthetase: ileS (RTCIAT899_CH04000).
L-Leucine => L-Leucyl-tRNA. ATP + L-Leucine + tRNA(Leu) <=> AMP + Diphosphate + L-Leucyl-tRNA (R03657, EC 6.1.1.4). Catalysed by leucyl-tRNA synthetase: leuS (RTCIAT899_CH18675).
L-Lysine => L-Lysyl-tRNA. ATP + L-Lysine + tRNA(Lys) <=> AMP + Diphosphate + L-Lysyl-tRNA (R03658, EC 6.1.1.6). Catalysed by lysyl-tRNA synthetase, class II: lysS (RTCIAT899_CH15625).
L-Methionine => L-Methionyl-tRNA. ATP + L-Methionine + tRNA(Met) <=> AMP + Diphosphate + L-Methionyl-tRNA (R03659, EC 6.1.1.10). Catalysed by methionyl-tRNA synthetase: metG (RTCIAT899_CH09115).
L-Methionyl-tRNA + 10-Formyltetrahydrofolate <=> Tetrahydrofolate + N-Formylmethionyl-tRNA (R03940, EC 2.1.2.9). Catalysed by methionyl-tRNA formyltransferase: fmt (RTCIAT899_CH02500).
L-Phenylalanine => L-Phenylalanyl-tRNA(Phe). ATP + L-Phenylalanine + tRNA(Phe) <=> AMP + Diphosphate + L-Phenylalanyl-tRNA(Phe) (R03660, EC 6.1.1.20). Catalysed by phenylalanyl-tRNA synthetase alpha chain: pheS (RTCIAT899_CH01675); phenylalanyl-tRNA synthetase beta chain: pheT (RTCIAT899_CH01680).
L-Proline => L-Prolyl-tRNA(Pro). ATP + L-Proline + tRNA(Pro) <=> AMP + Diphosphate + L-Prolyl-tRNA(Pro) (R03661, EC 6.1.1.15). Catalysed by prolyl-tRNA synthetase: proS (RTCIAT899_CH06990).
L-Serine => L-Seryl-tRNA(Ser). ATP + L-Serine + tRNA(Ser) <=> AMP + Diphosphate + L-Seryl-tRNA(Ser) (R03662, EC 6.1.1.11). Catalysed by seryl-tRNA synthetase: serS (RTCIAT899_CH07935).
L-Threonine => L-Threonyl-tRNA(Thr). ATP + L-Threonine + tRNA(Thr) <=> AMP + Diphosphate + L-Threonyl-tRNA(Thr) (R03663, EC 6.1.1.3). Catalysed by threonyl-tRNA synthetase: thrS (RTCIAT899_CH09355).
L-Tryptophan => L-Tryptophanyl-tRNA(Trp). ATP + L-Tryptophan + tRNA(Trp) <=> AMP + Diphosphate + L-Tryptophanyl-tRNA(Trp) (R03664, EC 6.1.1.2). Catalysed by tryptophanyl-tRNA synthetase: trpS1 (RTCIAT899_CH02380), trpS2 (RTCIAT899_CH09950).
L-Valine => L-Valyl-tRNA(Val). ATP + L-Valine + tRNA(Val) <=> AMP + Diphosphate + L-Valyl-tRNA(Val) (R03665, EC 6.1.1.9). Catalysed by valyl-tRNA synthetase: valS (RTCIAT899_CH07865).
L-Aspartate => L-Aspartyl-tRNA(Asp). tRNA(Asp) + L-Aspartate + ATP <=> L-Aspartyl-tRNA(Asp) + Diphosphate + AMP (R05577, EC 6.1.1.12). Catalysed by aspartyl-tRNA synthetase: aspS (RTCIAT899_CH06385).
L-Glutamate => L-Glutamyl-tRNA(Glu). tRNA(Glu) + L-Glutamate + ATP <=> L-Glutamyl-tRNA(Glu) + Diphosphate + AMP (R05578, EC 6.1.1.17). Catalysed by glutamyl-tRNA synthetase: gltX (RTCIAT899_CH15620).
L-Serine => L-Seryl-tRNA(Sec). ATP + L-Serine + tRNA(Sec) <=> AMP + Diphosphate + L-Seryl-tRNA(Sec) (R08218, EC 6.1.1.11). Catalysed by seryl-tRNA synthetase: serS.

Other genes on the map:
tRNA-Ala1 (RTCIAT899_CH00320): tRNA-Ala [K14218]
tRNA-Ala2 (RTCIAT899_CH00495): tRNA-Ala [K14218]
tRNA-Ala3 (RTCIAT899_CH00825): tRNA-Ala [K14218]
tRNA-Ala4 (RTCIAT899_CH16105): tRNA-Ala [K14218]
tRNA-Arg1 (RTCIAT899_CH02615): tRNA-Arg [K14219]
tRNA-Arg2 (RTCIAT899_CH08385): tRNA-Arg [K14219]
tRNA-Arg3 (RTCIAT899_CH13440): tRNA-Arg [K14219]
tRNA-Arg4 (RTCIAT899_CH16560): tRNA-Arg [K14219]
tRNA-Asn1 (RTCIAT899_CH07820): tRNA-Asn [K14220]
tRNA-Asp1 (RTCIAT899_CH06870): tRNA-Asp [K14221]
tRNA-Asp2 (RTCIAT899_CH06875): tRNA-Asp [K14221]
tRNA-Cys1 (RTCIAT899_CH07845): tRNA-Cys [K14222]
tRNA-Gln1 (RTCIAT899_CH04830): tRNA-Gln [K14223]
tRNA-Gln2 (RTCIAT899_CH18325): tRNA-Gln [K14223]
tRNA-Glu1 (RTCIAT899_CH08085): tRNA-Glu [K14224]
tRNA-Glu2 (RTCIAT899_CH08090): tRNA-Glu [K14224]
tRNA-Glu3 (RTCIAT899_CH08095): tRNA-Glu [K14224]
tRNA-Gly1 (RTCIAT899_CH02915): tRNA-Gly [K14225]
tRNA-Gly2 (RTCIAT899_CH07300): tRNA-Gly [K14225]
tRNA-Gly3 (RTCIAT899_CH17335): tRNA-Gly [K14225]
tRNA-His1 (RTCIAT899_CH03630): tRNA-His [K14226]
tRNA-Ile1 (RTCIAT899_CH00315): tRNA-Ile [K14227]
tRNA-Ile2 (RTCIAT899_CH00820): tRNA-Ile [K14227]
tRNA-Ile3 (RTCIAT899_CH16110): tRNA-Ile [K14227]
tRNA-Leu1 (RTCIAT899_CH01560): tRNA-Leu [K14228]
tRNA-Leu2 (RTCIAT899_CH07685): tRNA-Leu [K14228]
tRNA-Leu3 (RTCIAT899_CH08020): tRNA-Leu [K14228]
tRNA-Leu4 (RTCIAT899_CH09490): tRNA-Leu [K14228]
tRNA-Leu5 (RTCIAT899_CH16280): tRNA-Leu [K14228]
tRNA-Lys1 (RTCIAT899_CH08750): tRNA-Lys [K14229]
tRNA-Lys2 (RTCIAT899_CH10820): tRNA-Lys [K14229]
tRNA-Met1 (RTCIAT899_CH00335): tRNA-Met [K14230]
tRNA-Met2 (RTCIAT899_CH00840): tRNA-Met [K14230]
tRNA-Met3 (RTCIAT899_CH08150): tRNA-Met [K14230]
tRNA-Met4 (RTCIAT899_CH12325): tRNA-Met [K14230]
tRNA-Met5 (RTCIAT899_CH14515): tRNA-Met [K14230]
tRNA-Met6 (RTCIAT899_CH16090): tRNA-Met [K14230]
tRNA-Phe1 (RTCIAT899_CH15835): tRNA-Phe [K14231]
tRNA-Pro1 (RTCIAT899_CH04845): tRNA-Pro [K14232]
tRNA-Pro2 (RTCIAT899_CH06565): tRNA-Pro [K14232]
tRNA-Pro3 (RTCIAT899_CH08145): tRNA-Pro [K14232]
tRNA-Pro4 (RTCIAT899_CH08375): tRNA-Pro [K14232]
tRNA-Ser1 (RTCIAT899_CH01240): tRNA-Ser [K14233]
tRNA-Ser2 (RTCIAT899_CH05735): tRNA-Ser [K14233]
tRNA-Ser3 (RTCIAT899_CH09170): tRNA-Ser [K14233]
tRNA-Ser4 (RTCIAT899_CH18415): tRNA-Ser [K14233]
tRNA-Thr1 (RTCIAT899_CH02820): tRNA-Thr [K14234]
tRNA-Thr2 (RTCIAT899_CH07275): tRNA-Thr [K14234]
tRNA-Thr3 (RTCIAT899_CH15885): tRNA-Thr [K14234]
tRNA-Trp1 (RTCIAT899_CH07340): tRNA-Trp [K14235]
tRNA-Tyr1 (RTCIAT899_CH07295): tRNA-Tyr [K14236]
tRNA-Val1 (RTCIAT899_CH06865): tRNA-Val [K14237]
tRNA-Val2 (RTCIAT899_CH15230): tRNA-Val [K14237]

This pathway is Aminoacyl-tRNA biosynthesis - Rhizobium tropici.
KEGG pathway rtr00970
Class: Genetic Information Processing > Translation
